Organism: Ferruginibacter albus KIS38-8, genome GCF_020042285.1 (Bacteroidota); 7 of 9 orthologous groups of one pathway present.

- NadB, Aspartate oxidase (COG0029; EC 1.4.3.16): K9M53_RS14425 (WP_224016200.1, 534 aa)
- NadA, Quinolinate synthase (COG0379; EC 2.5.1.72): K9M53_RS00010 (WP_224016814.1, 334 aa)
- NadC, Nicotinate-nucleotide pyrophosphorylase (COG0157; EC 2.4.2.19): K9M53_RS14000 (WP_224015997.1, 282 aa)
- NadD, Nicotinate mononucleotide adenylyltransferase (COG1057; EC 2.7.7.18): K9M53_RS15960 (WP_224016773.1, 189 aa)
- NadE, NAD+ synthase (COG0171; EC 6.3.1.5): K9M53_RS13975 (WP_224015987.1, 560 aa)
- PncC, Nicotinamide mononucleotide deamidase (COG1546; EC 3.5.1.42): K9M53_RS05170 (WP_224018564.1, 166 aa), K9M53_RS10480 (WP_224014583.1, 432 aa)
- NadR3, Ribosylnicotinamide kinase (COG3172; EC 2.7.1.22): K9M53_RS15470 (WP_224016611.1, 178 aa)
Not found in this genome: PncB (COG1488), NadR (COG1056)

Pathway or system: NAD biosynthesis.
